Protein biosynthesis > ribosome biogenesis > small ribosomal subunit (SSU) > SSU processome > pre-40S ribosomal subunit nuclear assembly > UtpA module > assembly factor (SWA1)
Magnolia biondii, MapMan bin assignment (PLAZA 5.0)

Identifier: 17.1.3.2.1.2.3
Parent bin: Protein biosynthesis > ribosome biogenesis > small ribosomal subunit (SSU) > SSU processome > pre-40S ribosomal subunit nuclear assembly > UtpA module

Genes assigned to this bin (1):
- MBI11_g11983_MAGBIO
